Organism: Halobacillus alkaliphilus. Proteins placed by automatic annotation (unreviewed entries).

Sub-pathway: 4-methyl-5-(2-phosphoethyl)-thiazole from 5-(2-hydroxyethyl)-4-methylthiazole
Step 1 of 1: hydroxyethylthiazole kinase (EC 2.7.1.50). Genes: thiM (SAMN05216353_1432, A0A1I2RSJ2)
  5-(2-hydroxyethyl)-4-methylthiazole + ATP = 4-methyl-5-(2-phosphooxyethyl)-thiazole + ADP + H(+) [RHEA:24212]

Sub-pathway: thiamine phosphate from 4-amino-2-methyl-5-diphosphomethylpyrimidine and 4-methyl-5-(2-phosphoethyl)-thiazole
Step 1 of 1: thiamine phosphate synthase (EC 2.5.1.3). Genes: thiE (SAMN05216353_1431, A0A1I2RYB6)
  2-[(2R,5Z)-2-carboxy-4-methylthiazol-5(2H)-ylidene]ethyl phosphate + 4-amino-2-methyl-5-(diphosphooxymethyl)pyrimidine + 2 H(+) = thiamine phosphate + CO2 + diphosphate [RHEA:47844]
  2-(2-carboxy-4-methylthiazol-5-yl)ethyl phosphate + 4-amino-2-methyl-5-(diphosphooxymethyl)pyrimidine + 2 H(+) = thiamine phosphate + CO2 + diphosphate [RHEA:47848]
  4-methyl-5-(2-phosphooxyethyl)-thiazole + 4-amino-2-methyl-5-(diphosphooxymethyl)pyrimidine + H(+) = thiamine phosphate + diphosphate [RHEA:22328]

Sub-pathway: thiamine diphosphate from thiamine phosphate
Step 1 of 1: thiamine-phosphate kinase (EC 2.7.4.16). Genes: thiL (SAMN05216353_11276, A0A1I2MEE7)
  thiamine phosphate + ATP = thiamine diphosphate + ADP [RHEA:15913]

Not placed at a step:
Member: glycine oxidase (EC 1.4.3.19). Genes: SAMN05216353_101262 (A0A1I2JLG7)
  glycine + O2 + H2O = glyoxylate + H2O2 + NH4(+) [RHEA:11532]
Member: tRNA uracil 4-sulfurtransferase (EC 2.8.1.4). Genes: thiI (SAMN05216353_15112, A0A1I2SH90)
  [ThiI sulfur-carrier protein]-S-sulfanyl-L-cysteine + a uridine in tRNA + 2 reduced [2Fe-2S]-[ferredoxin] + ATP + H(+) = [ThiI sulfur-carrier protein]-L-cysteine + a 4-thiouridine in tRNA + 2 oxidized [2Fe-2S]-[ferredoxin] + AMP + diphosphate [RHEA:24176]
  [ThiS sulfur-carrier protein]-C-terminal Gly-Gly-AMP + S-sulfanyl-L-cysteinyl-[cysteine desulfurase] + AH2 = [ThiS sulfur-carrier protein]-C-terminal-Gly-aminoethanethioate + L-cysteinyl-[cysteine desulfurase] + A + AMP + 2 H(+) [RHEA:43340]
Member: thiazole synthase (EC 2.8.1.10). Genes: thiG (SAMN05216353_101264, A0A1I2JJT9)
  [ThiS sulfur-carrier protein]-C-terminal-Gly-aminoethanethioate + 2-iminoacetate + 1-deoxy-D-xylulose 5-phosphate = [ThiS sulfur-carrier protein]-C-terminal Gly-Gly + 2-[(2R,5Z)-2-carboxy-4-methylthiazol-5(2H)-ylidene]ethyl phosphate + 2 H2O + H(+) [RHEA:26297]
Member: aminopyrimidine aminohydrolase (EC 3.5.99.2). Genes: SAMN05216353_10269 (A0A1I2JTE5), SAMN05216353_1434 (A0A1I2RU98)
  4-amino-5-aminomethyl-2-methylpyrimidine + H2O = 4-amino-5-hydroxymethyl-2-methylpyrimidine + NH4(+) [RHEA:31799]
  thiamine + H2O = 5-(2-hydroxyethyl)-4-methylthiazole + 4-amino-5-hydroxymethyl-2-methylpyrimidine + H(+) [RHEA:17509]

Pathway: thiamine diphosphate biosynthesis (cofactor biosynthesis) in Halobacillus alkaliphilus.
